A KEGG organism pathway
Organism: Heterocephalus glaber (naked mole-rat) (Eukaryotes > Animals > Mammals > Rodents)
Derived from the reference map by orthology, which does not show that the pathway is active here.

Interactions and regulation (reference wiring, genes placed by orthology):
* Key: -> activation, -| inhibition, => induced expression, =| repressed expression, --- binding, -+- dissociation, ..> indirect effect, -/- lost interaction, ... state change.
* Ifng -> Psme1/Psme2/Psme3
* Tnf -> Psme1/Psme2/Psme3
* Tapbp --- 101721592 [MHC1]; Tap1/Tap2
* 101721592 [MHC1] ... 101721592 [MHC1]
* 101721592 [MHC1] -> 101714129 [TRBV]; Klrd1/Klrc1
* Cd8a/Cd8b --- 101721592 [MHC1]
* Lgmn -> Cd74
* Cd74 ... Cd74
* Ctsb/Ctss/LOC101717733 -> Cd74
* 101697345 [MHC2] group (101697345 [MHC2], 101698463 [MHC2], 101698840 [MHC2], 101700274 [MHC2], 101701356 [MHC2], 101702636 [MHC2], 101703821 [MHC2], BLA-DQA1, 101705012 [MHC2], 101705375 [MHC2], 101706010 [MHC2], 101706353 [MHC2]) -> Cd74
* Cd4 --- 101697345 [MHC2] group
* 101697345 [MHC2] group -> 101714129 [TRBV]
* Ciita -> Rfx5/Rfxank/Rfxap; Creb1; Nfya/Nfyb/Nfyc
* 101697345 [MHC2] group ... 101697345 [MHC2] group

Genes:
* Ctsb (101709008): cathepsin B [K01363; EC 3.4.22.1]
* LOC101717733 (101717733): cathepsin L1-like [K01365; EC 3.4.22.15]
* Ctss (101697008): cathepsin S [K01368; EC 3.4.22.27]
* Lgmn (101698288): legumain [K01369; EC 3.4.22.34]
* Tnf (101718432): tumor necrosis factor [K03156]
* Hspa1l (101699805): heat shock 70 kDa protein 1-like [K03283]
* Hspa1a (101700637): heat shock 70 kDa protein 1B [K03283]
* Hspa6 (101701238): heat shock protein family A (Hsp70) member 6 [K03283]
* Hspa8 (101708313): heat shock protein family A (Hsp70) member 8 [K03283]
* Hsp90ab1 (101699803): heat shock protein 90 alpha family class B member 1 [K04079]
* 101710837: heat shock protein HSP 90-alpha-like [K04079]
* Hsp90aa1 (101725326): heat shock protein 90 alpha family class A member 1 [K04079]
* 101726120: heat shock protein HSP 90-beta-like [K04079]
* Ifng (101700722): interferon gamma [K04687]
* Tap1 (101711399): antigen peptide transporter 1 [K05653; EC 7.4.2.14]
* Tap2 (101703007): transporter 2, ATP binding cassette subfamily B member [K05654; EC 7.4.2.14]
* Creb1 (101712503): cAMP responsive element binding protein 1 [K05870]
* Cd4 (101716842): CD4 molecule [K06454]
* Cd8a (101720748): CD8a molecule [K06458]
* Cd8b (101720046): CD8b molecule [K06459]
* Cd74 (101723625): CD74 molecule [K06505]
* Klrd1 (101711887): killer cell lectin like receptor D1 [K06516]
* Klrc1 (101713681): NKG2-A/NKG2-B type II integral membrane protein [K06541]
* Psme1 (101703339): proteasome activator subunit 1 [K06696]
* Psme2 (101702988): proteasome activator subunit 2 [K06697]
* Psme3 (101710384): proteasome activator subunit 3 [K06698]
* 101721592: class I histocompatibility antigen, Gogo-B*0102 alpha chain-like [K06751]
* 101697345: HLA class II histocompatibility antigen, DP beta 1 chain [K06752]
* 101698463: HLA class II histocompatibility antigen, DP alpha 1 chain [K06752]
* 101698840: HLA class II histocompatibility antigen, DO alpha chain [K06752]
* 101700274: HLA class II histocompatibility antigen, DM alpha chain [K06752]
* 101701356: HLA class II histocompatibility antigen, DM beta chain [K06752]
* 101702636: HLA class II histocompatibility antigen, DO beta chain [K06752]
* 101703821: HLA class II histocompatibility antigen, DQ beta 1 chain-like [K06752]
* BLA-DQA1 (101704667): HLA class II histocompatibility antigen, DQ alpha 1 chain [K06752]
* 101705012: HLA class II histocompatibility antigen, DRB1-4 beta chain [K06752]
* 101705375: HLA class II histocompatibility antigen, DRB1-13 beta chain-like [K06752]
* 101706010: HLA class II histocompatibility antigen, DRB1-15 beta chain-like [K06752]
* 101706353: HLA class II histocompatibility antigen, DR alpha chain [K06752]
* Canx (101711836): calnexin [K08054]
* B2m (101702715): beta-2-microglobulin [K08055]
* 101705751: beta-2-microglobulin-like [K08055]
* Pdia3 (101721675): protein disulfide isomerase family A member 3 [K08056; EC 5.3.4.1]
* 101708651: calreticulin-like [K08057]
* Calr (101719263): calreticulin [K08057]
* Tapbp (101719224): TAP binding protein (tapasin) [K08058]
* Ifi30 (101719747): interferon, gamma-inducible protein 30 [K08059]
* Ciita (101721690): class II major histocompatibility complex transactivator [K08060; EC 2.7.11.1]
* Rfx5 (101698005): regulatory factor X5 [K08061]
* Rfxank (101712628): regulatory factor X-associated ankyrin-containing protein [K08062]
* Rfxap (101719989): regulatory factor X-associated protein [K08063]
* Nfya (101717746): nuclear transcription factor Y subunit alpha [K08064]
* Nfyb (101700745): nuclear transcription factor Y subunit beta [K08065]
* Nfyc (101712987): nuclear transcription factor Y subunit gamma [K08066]
* Hspa4 (101710260): heat shock protein family A (Hsp70) member 4 [K09489]
* Hspa5 (101713339): heat shock protein family A (Hsp70) member 5 [K09490; EC 5.6.1.10]
* 101714129: T-cell receptor beta-1 chain C region [K10785]
* Hspa2 (101706305): heat shock protein family A (Hsp70) member 2 [K26598]
* Tapbpl (101701129): tapasin-related protein [K28445]

The pathway described above: Antigen processing and presentation - Heterocephalus glaber (naked mole-rat)
KEGG pathway hgl04612
Class: Organismal Systems > Immune system
